A KEGG organism pathway
Organism: Corynebacterium glyciniphilum (Prokaryotes > Bacteria > Actinomycetota > Corynebacterium)
Genes are placed on KEGG's reference pathway by orthology. The organism may not use every step.

## Reaction sequence 1
Step 1: 5-Phospho-alpha-D-ribose 1-diphosphate <=> 1-(5-Phospho-D-ribosyl)-ATP. 1-(5-Phospho-D-ribosyl)-ATP + Diphosphate <=> ATP + 5-Phospho-alpha-D-ribose 1-diphosphate (R01071, EC 2.4.2.17). Catalysed by ATP phosphoribosyltransferase: hisG (CGLY_08680).
Step 2: 1-(5-Phospho-D-ribosyl)-ATP => Phosphoribosyl-AMP. 1-(5-Phospho-D-ribosyl)-ATP + H2O <=> Phosphoribosyl-AMP + Diphosphate (R04035, EC 3.6.1.31). Catalysed by phosphoribosyl-ATP pyrophosphohydrolase: CGLY_08675.
Step 3: Phosphoribosyl-AMP => 5-(5-Phospho-D-ribosylaminoformimino)-1-(5-phosphoribosyl)-imidazole-4-carboxamide. Phosphoribosyl-AMP + H2O <=> 5-(5-Phospho-D-ribosylaminoformimino)-1-(5-phosphoribosyl)-imidazole-4-carboxamide (R04037, EC 3.5.4.19). Catalysed by phosphoribosyl-AMP cyclohydrolase: hisI (CGLY_09495).
Step 4: 5-(5-Phospho-D-ribosylaminoformimino)-1-(5-phosphoribosyl)-imidazole-4-carboxamide <=> N-(5'-Phospho-D-1'-ribulosylformimino)-5-amino-1-(5''-phospho-D-ribosyl)-4-imidazolecarboxamide (R04640, EC 5.3.1.16). Catalysed by phosphoribosyl isomerase A: hisA (CGLY_09510).
Step 5: N-(5'-Phospho-D-1'-ribulosylformimino)-5-amino-1-(5''-phospho-D-ribosyl)-4-imidazolecarboxamide => D-erythro-1-(Imidazol-4-yl)glycerol 3-phosphate. N-(5'-Phospho-D-1'-ribulosylformimino)-5-amino-1-(5''-phospho-D-ribosyl)-4-imidazolecarboxamide + L-Glutamine <=> D-erythro-1-(Imidazol-4-yl)glycerol 3-phosphate + 1-(5'-Phosphoribosyl)-5-amino-4-imidazolecarboxamide + L-Glutamate (R04558, EC 4.3.2.10). Catalysed by imidazole glycerol-phosphate synthase subunit HisF: hisF (CGLY_09500); imidazole glycerol-phosphate synthase subunit HisH: hisH (CGLY_09515).
Step 6: D-erythro-1-(Imidazol-4-yl)glycerol 3-phosphate => 3-(Imidazol-4-yl)-2-oxopropyl phosphate. D-erythro-1-(Imidazol-4-yl)glycerol 3-phosphate <=> 3-(Imidazol-4-yl)-2-oxopropyl phosphate + H2O (R03457, EC 4.2.1.19). Catalysed by imidazoleglycerol-phosphate dehydratase: hisB (CGLY_09525).
Step 7: 3-(Imidazol-4-yl)-2-oxopropyl phosphate <=> L-Histidinol phosphate. L-Histidinol phosphate + 2-Oxoglutarate <=> 3-(Imidazol-4-yl)-2-oxopropyl phosphate + L-Glutamate (R03243, EC 2.6.1.9). Catalysed by histidinol-phosphate aminotransferase: CGLY_02240, hisC (CGLY_09530).
Step 8: L-Histidinol phosphate => L-Histidinol. L-Histidinol phosphate + H2O <=> L-Histidinol + Orthophosphate (R03013, EC 3.1.3.15). Catalysed by histidinol-phosphatase: hisN (CGLY_12640).
Step 9: L-Histidinol => L-Histidinal. L-Histidinol + NAD+ <=> L-Histidinal + NADH + H+ (R03012, EC 1.1.1.23). Catalysed by histidinol dehydrogenase: hisD (CGLY_09535).
Step 10: L-Histidinal => L-Histidine. L-Histidinal + H2O + NAD+ <=> L-Histidine + NADH + H+ (R01163, EC 1.1.1.23). Catalysed by histidinol dehydrogenase: hisD.

The pathway described above: Histidine metabolism - Corynebacterium glyciniphilum
KEGG pathway cgy00340
Class: Metabolism > Amino acid metabolism

## Modules complete in this genome
- Histidine biosynthesis, PRPP => histidine (M00026)
